Glycine and Serine Metabolism in Lentzea guizhouensis DHS C013
Subsystem of EMBL GEMs Lentzea guizhouensis DHS C013, a genome-scale metabolic model of Lentzea guizhouensis DHS C013. It holds 10 reactions and 18 genes.
The model file names no subsystems; reactions are grouped by the subsystem or pathway that their identifiers have in BiGG, VMH, KEGG or MetaCyc, so a group may be only a fragment of its pathway.

1. D-serine dehydrogenase
   NADP+ + D-Serine <=> 2-Aminomalonate semialdehyde + H+ + NADPH  (cytosol)
   Genes: WP_065917356.1 or WP_065921129.1 or WP_083268064.1

2. L-serine dehydrogenase, EC 1.1.1.276
   NADP+ + L-Serine <=> 2-Aminomalonate semialdehyde + H+ + NADPH  (cytosol)
   Genes: WP_065917356.1 or WP_065921129.1 or WP_083268064.1

3. Glycerate kinase, EC 2.7.1.31
   ATP + (R)-Glycerate => D-Glycerate 2-phosphate + ADP + H+  (cytosol)
   Genes: WP_065917895.1

4. Phosphoglycerate dehydrogenase, EC 1.1.1.95
   3-Phospho-D-glycerate + NAD+ => 3-Phosphohydroxypyruvate + H+ + NADH  (cytosol)
   Genes: WP_065918288.1 or WP_065921240.1

5. Phosphoserine transaminase, EC 2.6.1.52
   3-Phosphohydroxypyruvate + L-Glutamate => 2-Oxoglutarate + O-Phospho-L-serine  (cytosol)
   Genes: WP_065914973.1

6. Phosphoserine phosphatase (L-serine), EC 3.1.3.3
   H2O + O-Phospho-L-serine => Phosphate + L-Serine  (cytosol)
   Genes: WP_065914148.1 or WP_065915855.1

7. Glycine hydroxymethyltransferase, reversible, EC 2.1.2.1
   L-Serine + 5,6,7,8-Tetrahydrofolate <=> Glycine + H2O + 5,10-Methylenetetrahydrofolate  (cytosol)
   Genes: WP_065915647.1 or WP_065916954.1

8. Glycine C-acetyltransferase, EC 2.3.1.37
   Acetyl-CoA + Glycine <=> L-2-Amino-3-oxobutanoate + CoA  (cytosol)
   Genes: WP_065915531.1

9. L-serine deaminase, EC 4.3.1.19
   L-Serine => Ammonium + Pyruvate  (cytosol)
   Genes: WP_065915083.1 or WP_065916313.1 or WP_065916576.1 or WP_065920308.1

10. L-threonine dehydrogenase, EC 1.1.1.103
   NAD+ + L-Threonine => L-2-Amino-3-oxobutanoate + H+ + NADH  (cytosol)
   Genes: WP_065914166.1 or WP_065915532.1